Organism: Allobosea thiooxidans. Proteins placed by automatic annotation (unreviewed entries).

Sub-pathway: cob(II)yrinate a,c-diamide from precorrin-2 (aerobic route)
Step 9 of 10: hydrogenobyrinic acid a,c-diamide synthase (glutamine-hydrolyzing) (EC 6.3.5.9). Genes: cobB (ARD30_17710, A0A0Q3I398)
  hydrogenobyrinate + 2 L-glutamine + 2 ATP + 2 H2O = hydrogenobyrinate a,c-diamide + 2 L-glutamate + 2 ADP + 2 phosphate + 2 H(+) [RHEA:12544]

Sub-pathway: adenosylcobalamin from cob(II)yrinate a,c-diamide
Step 2 of 7: corrinoid adenosyltransferase (EC 2.5.1.17). Genes: ARD30_03680 (A0A0Q3I928)
  2 cob(II)yrinate a,c diamide + reduced [electron-transfer flavoprotein] + 2 ATP = 2 adenosylcob(III)yrinate a,c-diamide + 2 triphosphate + oxidized [electron-transfer flavoprotein] + 3 H(+) [RHEA:11528]
  2 cob(II)alamin + reduced [electron-transfer flavoprotein] + 2 ATP = 2 adenosylcob(III)alamin + 2 triphosphate + oxidized [electron-transfer flavoprotein] + 3 H(+) [RHEA:28671]
Step 2 of 7: corrinoid adenosyltransferase (EC 2.5.1.17). Genes: ARD30_17640 (A0A0Q3M165)
  2 cob(II)alamin + reduced [electron-transfer flavoprotein] + 2 ATP = 2 adenosylcob(III)alamin + 2 triphosphate + oxidized [electron-transfer flavoprotein] + 3 H(+) [RHEA:28671]
  2 cob(II)yrinate a,c diamide + reduced [electron-transfer flavoprotein] + 2 ATP = 2 adenosylcob(III)yrinate a,c-diamide + 2 triphosphate + oxidized [electron-transfer flavoprotein] + 3 H(+) [RHEA:11528]
Step 5 of 7: adenosylcobinamide-phosphate guanylyltransferase (EC 2.7.7.62); adenosylcobinamide kinase (EC 2.7.1.156). Genes: ARD30_17645 (A0A0Q3SVL0)
  adenosylcob(III)inamide phosphate + GTP + H(+) = adenosylcob(III)inamide-GDP + diphosphate [RHEA:22712]
  adenosylcob(III)inamide + GTP = adenosylcob(III)inamide phosphate + GDP + H(+) [RHEA:15765]
  adenosylcob(III)inamide + ATP = adenosylcob(III)inamide phosphate + ADP + H(+) [RHEA:15769]
Step 7 of 7: adenosylcobinamide-GDP ribazoletransferase (EC 2.7.8.26). Genes: cobS (ARD30_01150, A0A0Q3ICA2)
  alpha-ribazole + adenosylcob(III)inamide-GDP = adenosylcob(III)alamin + GMP + H(+) [RHEA:16049]
  alpha-ribazole 5'-phosphate + adenosylcob(III)inamide-GDP = adenosylcob(III)alamin 5'-phosphate + GMP + H(+) [RHEA:23560]

Not placed at a step:
Member: threonine-phosphate decarboxylase (EC 4.1.1.81). Genes: ARD30_17610 (A0A0Q3KIF3)
  O-phospho-L-threonine + H(+) = (R)-1-aminopropan-2-yl phosphate + CO2 [RHEA:11492]
Other members. Genes: cobH (ARD30_17675, A0A0Q3I3I0), ARD30_17690 (A0A0Q3KIH3), cobD (ARD30_17615, A0A0Q3KYQ2), ARD30_17695 (A0A0Q3KYR5), cobQ (ARD30_17375, A0A0Q3KZ00), ARD30_17680 (A0A0Q3M171), ARD30_17705 (A0A0Q3PI36), ARD30_17685 (A0A0Q3SVL8)

Pathway: adenosylcobalamin biosynthesis (cofactor biosynthesis) in Allobosea thiooxidans.
